EMBL GEMs Corynebacterium sphenisci DSM 44792: Cell Envelope Biosynthesis
Organism: Corynebacterium sphenisci DSM 44792
59 reactions and 31 genes.
The model file names no subsystems; reactions are grouped by the subsystem or pathway that their identifiers have in BiGG, VMH, KEGG or MetaCyc, so a group may be only a fragment of its pathway.

1. Acyl-[acyl-carrier-protein] synthetase  (n-C18:0), EC 6.2.1.20
   Acyl carrier protein + ATP + Octadecanoate (n-C18:0) => AMP + Octadecanoyl-ACP (n-C18:0ACP) + Diphosphate  (cytosol)
   Genes: WP_075692484.1

2. Acyl-[acyl-carrier-protein] synthetase  (n-C12:0), EC 6.2.1.
   Acyl carrier protein + ATP + Dodecanoate (n-C12:0) => AMP + Dodecanoyl-ACP (n-C12:0ACP) + Diphosphate  (cytosol)
   Genes: WP_075692484.1

3. D-alanine-D-alanine ligase (reversible), EC 6.3.2.4
   2 D-Alanine + ATP <=> ADP + D-Alanyl-D-alanine + H+ + Phosphate  (cytosol)
   Genes: WP_075691720.1

4. UDP-N-acetylmuramoyl-L-alanyl-D-glutamyl-meso-2,6-diaminopimeloyl-D-alanyl-D-alanine synthetase, EC 6.3.2.10
   D-Alanyl-D-alanine + ATP + UDP-N-acetylmuramoyl-L-alanyl-D-gamma-glutamyl-meso-2,6-diaminopimelate => ADP + H+ + Phosphate + UDP-N-acetylmuramoyl-L-alanyl-D-glutamyl-meso-2,6-diaminopimeloyl-D-alanyl-D-alanine  (cytosol)
   Genes: WP_075692227.1

5. Phospho-N-acetylmuramoyl-pentapeptide-transferase (meso-2,6-diaminopimelate), EC 2.7.8.13
   Undecaprenyl phosphate + UDP-N-acetylmuramoyl-L-alanyl-D-glutamyl-meso-2,6-diaminopimeloyl-D-alanyl-D-alanine => Undecaprenyl-diphospho-N-acetylmuramoyl-L-alanyl-D-glutamyl-meso-2,6-diaminopimeloyl-D-alanyl-D-alanine + UMP  (cytosol)
   Genes: WP_075692226.1

6. UDP-N-acetylglucosamine-N-acetylmuramyl-(pentapeptide)pyrophosphoryl-undecaprenol N-acetylglucosamine transferase, EC 2.4.1.227
   UDP-N-acetyl-D-glucosamine + Undecaprenyl-diphospho-N-acetylmuramoyl-L-alanyl-D-glutamyl-meso-2,6-diaminopimeloyl-D-alanyl-D-alanine => H+ + Undecaprenyl-diphospho-N-acetylmuramoyl-(N-acetylglucosamine)-L-ala-D-glu-meso-2,6-diaminopimeloyl-D-ala-D-ala + UDP  (cytosol)
   Genes: WP_075692223.1

7. Fatty-acid-CoA ligase (decanoate transport via vectoral Co-A coupling)
   ATP [cytosol] + Coenzyme A [cytosol] + Decanoate (n-C10:0) [periplasm] + H+ [periplasm] => AMP [cytosol] + Decanoyl-CoA (n-C10:0CoA) [cytosol] + H+ [cytosol] + Diphosphate [cytosol]
   Genes: WP_075690984.1 or WP_075691423.1 or WP_075691645.1 or WP_075692484.1 or WP_084210195.1

8. Fatty-acid-CoA thioesterase (decanoate), EC 3.1.2.2
   Decanoyl-CoA (n-C10:0CoA) + H2O => Coenzyme A + Decanoate (n-C10:0) + H+  (cytosol)

9. Fatty-acid-CoA ligase (dodecanoate transport via vectoral Co-A coupling)
   ATP [cytosol] + Coenzyme A [cytosol] + Dodecanoate (n-C12:0) [periplasm] + H+ [periplasm] => AMP [cytosol] + Dodecanoyl-CoA (n-C12:0CoA) [cytosol] + H+ [cytosol] + Diphosphate [cytosol]
   Genes: WP_075690984.1 or WP_075691423.1 or WP_075691645.1 or WP_075692484.1 or WP_084210195.1

10. Fatty-acid-CoA ligase (tetradecanoate transport via vectoral Co-A coupling)
   ATP [cytosol] + Coenzyme A [cytosol] + H+ [periplasm] + Tetradecanoate (n-C14:0) [periplasm] => AMP [cytosol] + H+ [cytosol] + Diphosphate [cytosol] + Tetradecanoyl-CoA (n-C14:0CoA) [cytosol]
   Genes: WP_075690984.1 or WP_075691423.1 or WP_075691645.1 or WP_075692484.1 or WP_084210195.1

11. Fatty-acid-CoA thioesterase (tetradecanoate), EC 3.1.2.2
   H2O + Tetradecanoyl-CoA (n-C14:0CoA) => Coenzyme A + H+ + Tetradecanoate (n-C14:0)  (cytosol)
   Genes: WP_075692896.1

12. Acyl-[acyl-carrier-protein] synthetase (n-C14:0), EC 6.2.1.20
   Acyl carrier protein + ATP + Tetradecanoate (n-C14:0) => AMP + Myristoyl-ACP (n-C14:0ACP) + Diphosphate  (cytosol)
   Genes: WP_075692484.1

13. Fatty-acid-CoA ligase (tetradecenoate transport via vectoral Co-A coupling)
   ATP [cytosol] + Coenzyme A [cytosol] + H+ [periplasm] + Tetradecenoate (n-C14:1) [periplasm] => AMP [cytosol] + H+ [cytosol] + Diphosphate [cytosol] + Tetradecenoyl-CoA (n-C14:1CoA) [cytosol]
   Genes: WP_075690984.1 or WP_075691645.1 or WP_075692484.1 or WP_084210195.1

14. Fatty-acid-CoA thioesterase (tetradecenoate)
   H2O + Tetradecenoyl-CoA (n-C14:1CoA) => Coenzyme A + H+ + Tetradecenoate (n-C14:1)  (cytosol)

15. Acyl-[acyl-carrier-protein] synthetase  (n-C14:1), EC 6.2.1.20
   Acyl carrier protein + ATP + Tetradecenoate (n-C14:1) => AMP + Diphosphate + Cis-tetradec-7-enoyl-[acyl-carrier protein] (n-C14:1)  (cytosol)
   Genes: WP_075692484.1

16. Fatty-acid-CoA ligase (hexadecanoate transport via vectoral Co-A coupling)
   ATP [cytosol] + Coenzyme A [cytosol] + H+ [periplasm] + Hexadecanoate (n-C16:0) [periplasm] => AMP [cytosol] + H+ [cytosol] + Palmitoyl-CoA (n-C16:0CoA) [cytosol] + Diphosphate [cytosol]
   Genes: WP_075690984.1 or WP_075691423.1 or WP_075691645.1 or WP_075692484.1 or WP_084210195.1

17. Fatty-acid-CoA thioesterase (hexadecanoate), EC 3.1.2.22
   H2O + Palmitoyl-CoA (n-C16:0CoA) => Coenzyme A + H+ + Hexadecanoate (n-C16:0)  (cytosol)
   Genes: WP_075692896.1

18. Acyl-[acyl-carrier-protein] synthetase  (n-C16:0), EC 6.2.1.20
   Acyl carrier protein + ATP + Hexadecanoate (n-C16:0) => AMP + Palmitoyl-ACP (n-C16:0ACP) + Diphosphate  (cytosol)
   Genes: WP_075692484.1

19. Fatty-acid-CoA ligase (hexadecenoate transport via vectoral Co-A coupling)
   ATP [cytosol] + Coenzyme A [cytosol] + H+ [periplasm] + Hexadecenoate (n-C16:1) [periplasm] => AMP [cytosol] + H+ [cytosol] + Hexadecenoyl-CoA (n-C16:1CoA) [cytosol] + Diphosphate [cytosol]
   Genes: WP_075690984.1 or WP_075691645.1 or WP_075692484.1 or WP_084210195.1

20. Fatty-acid-CoA thioesterase (hexadecenoate)
   H2O + Hexadecenoyl-CoA (n-C16:1CoA) => Coenzyme A + H+ + Hexadecenoate (n-C16:1)  (cytosol)
   Genes: WP_075692896.1

21. Acyl-[acyl-carrier-protein] synthetase  (n-C16:1)
   Acyl carrier protein + ATP + Hexadecenoate (n-C16:1) => AMP + Cis-hexadec-9-enoyl-[acyl-carrier protein] (n-C16:1) + Diphosphate  (cytosol)
   Genes: WP_075692484.1

22. Fatty-acid-CoA ligase (octadecanoate transport via vectoral Co-A coupling)
   ATP [cytosol] + Coenzyme A [cytosol] + H+ [periplasm] + Octadecanoate (n-C18:0) [periplasm] => AMP [cytosol] + H+ [cytosol] + Diphosphate [cytosol] + Stearoyl-CoA (n-C18:0CoA) [cytosol]
   Genes: WP_075690984.1 or WP_075691645.1 or WP_075692484.1 or WP_084210195.1

23. Fatty-acid-CoA ligase (octadecenoate transport via vectoral Co-A coupling)
   ATP [cytosol] + Coenzyme A [cytosol] + H+ [periplasm] + Octadecenoate (n-C18:1) [periplasm] => AMP [cytosol] + H+ [cytosol] + Octadecenoyl-CoA (n-C18:1CoA) [cytosol] + Diphosphate [cytosol]
   Genes: WP_075690984.1 or WP_075691645.1 or WP_075692484.1 or WP_084210195.1

24. Fatty-acid-CoA thioesterase (octadecenoate)
   H2O + Octadecenoyl-CoA (n-C18:1CoA) => Coenzyme A + H+ + Octadecenoate (n-C18:1)  (cytosol)

25. Acyl-[acyl-carrier-protein] synthetase  (n-C18:1)
   Acyl carrier protein + ATP + Octadecenoate (n-C18:1) => AMP + Cis-octadec-11-enoyl-[acyl-carrier protein] (n-C18:1) + Diphosphate  (cytosol)
   Genes: WP_075692484.1

26. Fatty-acid-CoA ligase (hexanoate transport via vectoral Co-A coupling)
   ATP [cytosol] + Coenzyme A [cytosol] + H+ [periplasm] + Hexanoate (n-C6:0) [periplasm] => AMP [cytosol] + H+ [cytosol] + Hexanoyl-CoA (n-C6:0CoA) [cytosol] + Diphosphate [cytosol]
   Genes: WP_075690984.1 or WP_075691423.1 or WP_075691645.1 or WP_075692484.1 or WP_084210195.1

27. Fatty-acid-CoA thioesterase (hexanoate)
   H2O + Hexanoyl-CoA (n-C6:0CoA) => Coenzyme A + H+ + Hexanoate (n-C6:0)  (cytosol)

28. Fatty-acid-CoA ligase (octanoate transport via vectoral Co-A coupling)
   ATP [cytosol] + Coenzyme A [cytosol] + H+ [periplasm] + Octanoate (n-C8:0) [periplasm] => AMP [cytosol] + H+ [cytosol] + Octanoyl-CoA (n-C8:0CoA) [cytosol] + Diphosphate [cytosol]
   Genes: WP_075690984.1 or WP_075691423.1 or WP_075691645.1 or WP_075692484.1 or WP_084210195.1

29. Fatty-acid-CoA thioesterase (octanoate)
   H2O + Octanoyl-CoA (n-C8:0CoA) => Coenzyme A + H+ + Octanoate (n-C8:0)  (cytosol)

30. Glucosamine-1-phosphate N-acetyltransferase, EC 2.3.1.157
   Acetyl-CoA + D-Glucosamine 1-phosphate => N-Acetyl-D-glucosamine 1-phosphate + Coenzyme A + H+  (cytosol)
   Genes: WP_075692623.1

31. UDP-N-acetylglucosamine diphosphorylase, EC 2.7.7.23
   N-Acetyl-D-glucosamine 1-phosphate + H+ + UTP => Diphosphate + UDP-N-acetyl-D-glucosamine  (cytosol)
   Genes: WP_075692623.1

32. UDP-N-acetylglucosamine 1-carboxyvinyltransferase, EC 2.5.1.7
   Phosphoenolpyruvate + UDP-N-acetyl-D-glucosamine => Phosphate + UDP-N-acetyl-3-O-(1-carboxyvinyl)-D-glucosamine  (cytosol)
   Genes: WP_075692847.1

33. UDP-N-acetylenolpyruvoylglucosamine reductase, EC 1.3.1.98
   H+ + Nicotinamide adenine dinucleotide phosphate - reduced + UDP-N-acetyl-3-O-(1-carboxyvinyl)-D-glucosamine => Nicotinamide adenine dinucleotide phosphate + UDP-N-acetylmuramate  (cytosol)
   Genes: WP_084210164.1

34. UDP-N-acetylmuramoyl-L-alanine synthetase, EC 6.3.2.8
   L-Alanine + ATP + UDP-N-acetylmuramate => ADP + H+ + Phosphate + UDP-N-acetylmuramoyl-L-alanine  (cytosol)
   Genes: WP_075692222.1

35. UDP-N-acetylmuramoyl-L-alanyl-D-glutamate synthetase, EC 6.3.2.9
   ATP + D-Glutamate + UDP-N-acetylmuramoyl-L-alanine => ADP + H+ + Phosphate + UDP-N-acetylmuramoyl-L-alanyl-D-glutamate  (cytosol)
   Genes: WP_075692225.1

36. UDP-N-acetylmuramoyl-L-alanyl-D-glutamyl-meso-2,6-diaminopimelate synthetase, EC 6.3.2.13
   Meso-2,6-Diaminoheptanedioate + ATP + UDP-N-acetylmuramoyl-L-alanyl-D-glutamate => ADP + H+ + Phosphate + UDP-N-acetylmuramoyl-L-alanyl-D-gamma-glutamyl-meso-2,6-diaminopimelate  (cytosol)
   Genes: WP_075691033.1 or WP_075692228.1

37. Alpha-D-glucose cytidylyltransferase, EC 2.7.7.33
   CTP + D-Glucose 1-phosphate + H+ <=> Diphosphate + CDP-glucose  (cytosol)

38. CDP glucose 4 6 dehydratase, EC 4.2.1.45
   CDP-glucose => H2O + CDP-4-dehydro-6-deoxy-D-glucose  (cytosol)

39. CDP 4 dehydro 6 deoxyglucose reductase
   H+ + Nicotinamide adenine dinucleotide - reduced + CDP-4-dehydro-6-deoxy-D-glucose => H2O + Nicotinamide adenine dinucleotide + CDP-4-dehydro-3-6-dideoxy-D-glucose  (cytosol)

40. CDP abequose synthase
   H+ + Nicotinamide adenine dinucleotide - reduced + CDP-4-dehydro-3-6-dideoxy-D-glucose => Nicotinamide adenine dinucleotide + CDP-abequose  (cytosol)

41. Glucose-1-phosphate thymidylyltransferase, EC 2.7.7.24
   DTTP + D-Glucose 1-phosphate + H+ => DTDPglucose + Diphosphate  (cytosol)
   Genes: WP_075693599.1

42. DTDPglucose 4,6-dehydratase, EC 4.2.1.46
   DTDPglucose => DTDP-4-dehydro-6-deoxy-D-glucose + H2O  (cytosol)
   Genes: WP_075691003.1 or WP_075691134.1

43. DTDP-4-dehydrorhamnose 3,5-epimerase, EC 5.1.3.13
   DTDP-4-dehydro-6-deoxy-D-glucose => DTDP-4-dehydro-6-deoxy-L-mannose  (cytosol)
   Genes: WP_075691135.1

44. DTDP-4-dehydrorhamnose reductase, EC 1.1.1.133
   DTDP-4-dehydro-6-deoxy-L-mannose + H+ + Nicotinamide adenine dinucleotide phosphate - reduced => DTDP-L-rhamnose + Nicotinamide adenine dinucleotide phosphate  (cytosol)
   Genes: WP_075691367.1

45. UTP-glucose-1-phosphate uridylyltransferase (irreversible), EC 2.7.7.9
   D-Glucose 1-phosphate + H+ + UTP => Diphosphate + UDPglucose  (cytosol)
   Genes: WP_075692723.1

46. UDPglucose 6-dehydrogenase, EC 1.1.1.22
   H2O + 2 Nicotinamide adenine dinucleotide + UDPglucose => 3 H+ + 2 Nicotinamide adenine dinucleotide - reduced + UDP-D-glucuronate  (cytosol)
   Genes: WP_075693307.1

47. Glutamine-fructose-6-phosphate transaminase, EC 2.6.1.16
   D-Fructose 6-phosphate + L-Glutamine => D-Glucosamine 6-phosphate + L-Glutamate  (cytosol)
   Genes: WP_075693627.1

48. Phosphoglucosamine mutase, EC 5.4.2.10
   D-Glucosamine 1-phosphate <=> D-Glucosamine 6-phosphate  (cytosol)

49. Glutamate racemase, EC 5.1.1.3
   D-Glutamate <=> L-Glutamate  (cytosol)
   Genes: WP_084210203.1

50. Myo-inositol 1-phosphatase, EC 3.1.3.25
   H2O + 1D-myo-Inositol 1-phosphate => Myo-Inositol + Phosphate  (cytosol)
   Genes: WP_075691894.1 or WP_075692164.1

51. Murein polymerizing transglycosylase
   2 Undecaprenyl-diphospho-N-acetylmuramoyl-(N-acetylglucosamine)-L-ala-D-glu-meso-2,6-diaminopimeloyl-D-ala-D-ala => 2 H+ + Two linked disacharide pentapeptide murein units (uncrosslinked, middle of chain) + 2 Undecaprenyl diphosphate  (extracellular space)
   Genes: WP_075693490.1

52. Murein crosslinking transpeptidase 1A:(A2pm->D-ala) (periplasm)
   Two linked disacharide pentapeptide murein units (uncrosslinked, middle of chain) => D-Alanine + Two disacharide linked murein units, pentapeptide crosslinked tetrapeptide (A2pm->D-ala) (middle of chain)  (extracellular space)
   Genes: WP_075693490.1

53. Murein crosslinking transpeptidase 1B:(A2pm->A2pm) (periplasm)
   Two linked disacharide pentapeptide murein units (uncrosslinked, middle of chain) => D-Alanyl-D-alanine + Two disacharide linked murein units, pentapeptide corsslinked tripeptide (A2pm->A2pm) (middle of chain)  (extracellular space)
   Genes: WP_075693490.1

54. Murein polymerizing transglycosylase 2 (three linked units)
   Two linked disacharide pentapeptide murein units (uncrosslinked, middle of chain) + Undecaprenyl-diphospho-N-acetylmuramoyl-(N-acetylglucosamine)-L-ala-D-glu-meso-2,6-diaminopimeloyl-D-ala-D-ala => H+ + Three linked disacharide pentapeptide murein units (uncrosslinked, middle of chain) + Undecaprenyl diphosphate  (extracellular space)
   Genes: WP_075693490.1

55. Murein crosslinking transpeptidase 1A:(A2pm->D-ala) (periplasm)
   Three linked disacharide pentapeptide murein units (uncrosslinked, middle of chain) => 2 D-Alanine + Three disacharide linked murein units (pentapeptide crosslinked tetrapeptide (A2pm->D-ala) tetrapeptide corsslinked tetrapeptide (A2pm->D-ala)) (middle of chain)  (extracellular space)
   Genes: WP_075693490.1

56. O-antigen Acetyl-Transferase
   Acetyl-CoA + Undecaprenyl diphosphate galactose-rhamnose-mannose-abequose => Coenzyme A + Undecaprenyl diphosphate galactose-rhamnose-mannose-abequose-acetyl  (cytosol)

57. Undecaprenyl-diphosphatase
   H2O + Undecaprenyl diphosphate => H+ + Phosphate + Undecaprenyl phosphate  (cytosol)
   Genes: WP_075692014.1

58. GDP-mannose phyrophosphatase, EC 3.6.1.21
   GDP-D-mannose + H2O => GMP + 2 H+ + D-Mannose 1-phosphate  (cytosol)

59. Mannose-1-phosphate guanylyltransferase (GDP), EC 2.7.7.22
   GDP + H+ + D-Mannose 1-phosphate => GDP-D-mannose + Phosphate  (cytosol)
   Genes: WP_075691369.1

Genes: WP_075692484.1, WP_075691720.1, WP_075692896.1, WP_075690984.1, WP_075691423.1, WP_075691645.1, WP_084210195.1, WP_075692623.1, WP_075693599.1, WP_075692723.1, WP_075693627.1, WP_084210203.1, WP_075691369.1, WP_075693490.1, WP_075691894.1, WP_075692164.1, WP_075692226.1, WP_075691135.1, WP_075691367.1, WP_075691003.1, WP_075691134.1, WP_075691033.1, WP_075692228.1, WP_075692847.1, WP_075692223.1, WP_075692225.1, WP_075692222.1, WP_084210164.1, WP_075692014.1, WP_075693307.1, WP_075692227.1